trans-zeatin biosynthesis

Organism: Chromochloris zofingiensis
Source: CzofingiensisCyc enzyme list, placed on PMN pathways by enzyme name (computationally predicted pathway/genome database)

Steps:
1. H+ + prenyl diphosphate + ATP => N6-(Δ2-isopentenyl)-adenosine 5'-triphosphate + diphosphate (EC 2.5.1.112; RXN-4303)
   no enzyme is linked to this step in the database
2. N6-(Δ2-isopentenyl)-adenosine 5'-triphosphate + dioxygen + a reduced [NADPH-hemoprotein reductase] => trans-zeatin riboside triphosphate + an oxidized [NADPH-hemoprotein reductase] + H2O (EC 1.14.14; RXN-4304)
   no enzyme is linked to this step in the database
3. trans-zeatin riboside triphosphate + H2O => 2 H+ + trans-zeatin riboside diphosphate + phosphate (RXN-4310)
   no enzyme is linked to this step in the database
4. prenyl diphosphate + ADP => N6-(Δ2-isopentenyl)-adenosine 5'-diphosphate + diphosphate (EC 2.5.1.112; RXN-4305)
   no enzyme is linked to this step in the database
5. N6-(Δ2-isopentenyl)-adenosine 5'-diphosphate + dioxygen + a reduced [NADPH-hemoprotein reductase] => trans-zeatin riboside diphosphate + an oxidized [NADPH-hemoprotein reductase] + H2O (EC 1.14.14; RXN-4306)
   no enzyme is linked to this step in the database
6. trans-zeatin riboside diphosphate + H2O => H+ + trans-zeatin riboside monophosphate + phosphate (RXN-4312)
   no enzyme is linked to this step in the database
   follows step 3
7. prenyl diphosphate + AMP => N6-(Δ2-isopentenyl)-adenosine 5'-monophosphate + diphosphate (EC 2.5.1.27; RXN-4307)
   no enzyme is linked to this step in the database
8. N6-(Δ2-isopentenyl)-adenosine 5'-monophosphate + dioxygen + a reduced [NADPH-hemoprotein reductase] => trans-zeatin riboside monophosphate + an oxidized [NADPH-hemoprotein reductase] + H2O (EC 1.14.14; RXN-4308)
   no enzyme is linked to this step in the database
9. trans-zeatin riboside monophosphate + H2O => trans-zeatin + D-ribofuranose 5-phosphate (RXN-4314)
   enzyme: trans-zeatin riboside monophosphate phosphoribohydrolase, encoded by Cz09g00150
   follows step 6
10. N6-(Δ2-isopentenyl)-adenosine 5'-monophosphate + H2O => D-ribofuranose 5-phosphate + N6-dimethylallyladenine (EC 3.2.2; RXN-4313)
   no enzyme is linked to this step in the database
   follows step 7
11. N6-dimethylallyladenine + H2O + an oxidized electron carrier => trans-zeatin + a reduced two electron carrier (RXN-4317)
   no enzyme is linked to this step in the database

Genes (1): Cz09g00150

Identifier: PWY-2681
Synonyms: trans-cytokinin biosynthesis; AMP-dependent cytokinin biosynthesis
Pathway class: Cytokinin Biosynthesis
Evidence in the reference record: computational

Summary (from the reference record of this pathway):
General Background Cytokinins play important physiological roles in plants, from promotion of cell division, to release of lateral buds from apical dominance or delay of senescence. Although their biological activity, signal transduction and metabolism have long been studied, much remains to be uncovered of their genetics and biosynthesis [PMID 11337393]. The natural cytokinins are adenine derivatives and can be classified by the configuration of their N6-side chain as either isoprenoid or aromatic cytokinins. The most prevalent cytokinins by far are those with an unsaturated isoprenoid side chain, and in particular those with a trans-hydroxylated N6-side chain, such as trans-zeatin and its derivatives. In terms of biological activity, it would seem that, at least in the plant Arabidopsis thaliana, two cytokinin species: trans-zeatin (tZ) and N6-dimethylallyladenine (iP), are considered to be active forms. By contrast, cis-zeatin (cZ) exhibits only low or no activity in this plant. It has been suggested that cis-zeatin might contribute to the synthesis of trans-zeatin through interconversion by a zeatin cis-trans-isomerase [PMID 12231873]. The biosynthesis of cis-zeatin is described in cis-zeatin biosynthesis. Multiple routes have been proposed for the biosynthesis of trans-zeatin. One pathway is described here. A second, tRNA pathway has been proposed based on the discovery that some tRNA molecules contain an isopentenyl adenosine (iPA) residue at the site adjacent to the anticodon [PMID 402938]. The modification is catalyzed by an enzyme that has been identified in various organisms including Escherichia coli [PMID 4346747], Saccharomyces cerevisiae [PMID 4311031], Lactobacillus acidophilus [PMID 809333], Homo sapiens [PMID 11111046] and Zea mays [PMID 342386]. About This Pathway The pathway thought to produce the majority of de novo cytokinins utilizes dimethylallyl diphosphate and AMP, ADP or ATP as substrates, and proceeds via the intermediate N6-(Δ2-isopentenyl)-adenosine 5'-monophosphate. The isopentenyl group of dimethylallyl diphosphate is transferred to the N6 of AMP, ADP or ATP, resulting in the production of N6-(Δ2-isopentenyl)-adenosine 5'-monophosphate, N6-(Δ2-isopentenyl)-adenosine 5'-diphosphate and N6-(Δ2-isopentenyl)-adenosine 5'-triphosphate, respectively. These reactions are catalyzed by a single enzyme, adenylate isopentenyltransferase. In Arabidopsis thaliana seven IPT genes have been identified [PMID 11313355, 11479373, 12734720]. It has been shown that an enzyme encoded by the LOG gene removes the phosphoribosyl group from N6-(Δ2-isopentenyl)-adenosine 5'-monophosphate, producing N6-dimethylallyladenine, which can be converted to the active trans-zeatin by a single hydroxylation reaction [PMID 17287810]. In addition, another hydroxylase in known to act on N6-(Δ2-isopentenyl)-adenosine 5'-monophosphate, N6-(Δ2-isopentenyl)-adenosine 5'-diphosphate and N6-(Δ2-isopentenyl)-adenosine 5'-triphosphate, converting them to trans-zeatin ribosides [PMID 15280363]. Following the removal of the phosphate groups from the di- and tri-phosphate forms, the product, trans-zeatin riboside monophosphate, is converted to the active form by the LOG-encoded phosphoribohydrolase [PMID 17287810]. Two possible sources exist for the prenyl group: the mevalonate pathway (MVA) and the methylerythritol phosphate pathway (MEP). In Arabidopsis thaliana, the plastidic MEP pathway is at the origin of the trans-zeatin species, whereas the cis-zeatin derivatives use the cytosolic MVA pathway [PMID 14726522].
